Organism: Flavipsychrobacter stenotrophus. Proteins placed by automatic annotation (unreviewed entries).

Sub-pathway: L-valine from pyruvate
Step 4 of 4: branched-chain-amino-acid transaminase (EC 2.6.1.42). Genes: CJD36_005260 (A0A2S7SX97)
  L-leucine + 2-oxoglutarate = 4-methyl-2-oxopentanoate + L-glutamate [RHEA:18321]
  L-valine + 2-oxoglutarate = 3-methyl-2-oxobutanoate + L-glutamate [RHEA:24813]
  L-isoleucine + 2-oxoglutarate = (S)-3-methyl-2-oxopentanoate + L-glutamate [RHEA:24801]
Step 4 of 4: branched-chain-amino-acid transaminase (EC 2.6.1.42). Genes: CJD36_001870 (A0A2S7T0W5)
  L-isoleucine + 2-oxoglutarate = (S)-3-methyl-2-oxopentanoate + L-glutamate [RHEA:24801]
  L-valine + 2-oxoglutarate = 3-methyl-2-oxobutanoate + L-glutamate [RHEA:24813]
  L-leucine + 2-oxoglutarate = 4-methyl-2-oxopentanoate + L-glutamate [RHEA:18321]

Pathway: L-valine biosynthesis (amino-acid biosynthesis) in Flavipsychrobacter stenotrophus.
